Organism: Testicularia cyperi. Proteins placed by automatic annotation (unreviewed entries).

Sub-pathway: CTP from UDP
Step 2 of 2: CTP synthase (glutamine hydrolyzing) (EC 6.3.4.2). Genes: BCV70DRAFT_202969 (A0A317XG13)
  UTP + L-glutamine + ATP + H2O = CTP + L-glutamate + ADP + phosphate + 2 H(+) [RHEA:26426]

Pathway: CTP biosynthesis via de novo pathway (pyrimidine metabolism) in Testicularia cyperi.
